Pathway: Porphyrin metabolism - Rathayibacter tritici
KEGG pathway rtn00860
Organism: Rathayibacter tritici (Prokaryotes > Bacteria > Actinomycetota > Rathayibacter)
The steps and any description are KEGG's general ones. This genome's genes are matched to them by orthology.
Only part of this genome's gene assignments is listed here.
Class: Metabolism > Metabolism of cofactors and vitamins

## Heme biosynthesis, plants and bacteria, glutamate => heme (module M00121, partly present)
(1) L-Glutamate => L-Glutamyl-tRNA(Glu). tRNA(Glu) + L-Glutamate + ATP <=> L-Glutamyl-tRNA(Glu) + Diphosphate + AMP (R05578, EC 6.1.1.17). Catalysed by glutamyl-tRNA synthetase: A6122_0949.
(2) L-Glutamyl-tRNA(Glu) => (S)-4-Amino-5-oxopentanoate. L-Glutamyl-tRNA(Glu) + NADPH + H+ <=> (S)-4-Amino-5-oxopentanoate + tRNA(Glu) + NADP+ (R04109, EC 1.2.1.70). Catalysed by glutamyl-tRNA reductase: A6122_0396.
(3) (S)-4-Amino-5-oxopentanoate => 5-Aminolevulinate. 5-Aminolevulinate <=> (S)-4-Amino-5-oxopentanoate (R02272, EC 5.4.3.8). Catalysed by glutamate-1-semialdehyde 2,1-aminomutase: A6122_0408.
(4) 5-Aminolevulinate => Porphobilinogen. 2 5-Aminolevulinate <=> Porphobilinogen + 2 H2O (R00036, EC 4.2.1.24). Catalysed by porphobilinogen synthase: A6122_0407.
(5) Porphobilinogen => Hydroxymethylbilane. 4 Porphobilinogen + H2O <=> Hydroxymethylbilane + 4 Ammonia (R00084, EC 2.5.1.61). Catalysed by hydroxymethylbilane synthase: A6122_0404.
(6) Hydroxymethylbilane => Uroporphyrinogen III. Hydroxymethylbilane <=> Uroporphyrinogen III + H2O (R03165, EC 4.2.1.75). Catalysed by uroporphyrinogen-III synthase: A6122_0405.
(7) Uroporphyrinogen III => Coproporphyrinogen III. Uroporphyrinogen III <=> Coproporphyrinogen III + 4 CO2 (R03197, EC 4.1.1.37). Catalysed by uroporphyrinogen decarboxylase: A6122_0397.
(8) Coproporphyrinogen III => Protoporphyrinogen IX. Reaction R03220 or R06895.
(9) Protoporphyrinogen IX => Protoporphyrin. Protoporphyrinogen IX + 3 Oxygen <=> Protoporphyrin + 3 Hydrogen peroxide (R03222, EC 1.3.3.4). Catalysed by protoporphyrinogen/coproporphyrinogen III oxidase: A6122_0398.
(10) Protoporphyrin => Heme. Protoporphyrin + Fe2+ <=> Heme + 2 H+ (R00310, EC 4.98.1.1). Catalysed by protoporphyrin/coproporphyrin ferrochelatase: A6122_0403.

## Heme biosynthesis, bacteria, glutamyl-tRNA => coproporphyrin III => heme (module M00926, partly present)
(1) L-Glutamyl-tRNA(Glu) => (S)-4-Amino-5-oxopentanoate. Reaction R04109 (A6122_0396), as in step 2 of module M00121.
(2) (S)-4-Amino-5-oxopentanoate => 5-Aminolevulinate. Reaction R02272 (A6122_0408), as in step 3 of module M00121.
(3) 5-Aminolevulinate => Porphobilinogen. Reaction R00036 (A6122_0407), as in step 4 of module M00121.
(4) Porphobilinogen => Hydroxymethylbilane. Reaction R00084 (A6122_0404), as in step 5 of module M00121.
(5) Hydroxymethylbilane => Uroporphyrinogen III. Reaction R03165 (A6122_0405), as in step 6 of module M00121.
(6) Uroporphyrinogen III => Coproporphyrinogen III. Reaction R03197 (A6122_0397), as in step 7 of module M00121.
(7) Coproporphyrinogen III => Coproporphyrin III. Coproporphyrinogen III + 3 Oxygen <=> Coproporphyrin III + 3 Hydrogen peroxide (R04178, EC 1.3.3.15). Catalysed by protoporphyrinogen/coproporphyrinogen III oxidase: A6122_0398.
(8) Coproporphyrin III => Fe-coproporphyrin III. Fe-coproporphyrin III + 2 H+ <=> Coproporphyrin III + Fe2+ (R11329, EC 4.99.1.9). Catalysed by protoporphyrin/coproporphyrin ferrochelatase: A6122_0403.
(9) Fe-coproporphyrin III => Heme. Reaction R11522.

## Further reactions
* Uroporphyrinogen I => Coproporphyrinogen I. Uroporphyrinogen I <=> Coproporphyrinogen I + 4 CO2 (R04972, EC 4.1.1.37). Catalysed by uroporphyrinogen decarboxylase: A6122_0397.
* Protoporphyrin => Magnesium protoporphyrin. ATP + Protoporphyrin + Magnesium cation + H2O <=> ADP + Orthophosphate + Magnesium protoporphyrin + 2 H+ (R03877, EC 6.6.1.1). Catalysed by magnesium chelatase subunit I: A6122_2509.
* Heme => Heme O. Heme + H2O + trans,trans-Farnesyl diphosphate <=> Heme O + Diphosphate (R07411, EC 2.5.1.141). Catalysed by heme o synthase: A6122_1253.
* Heme O => Heme A. Heme O + H2O + 2 Acceptor <=> Heme A + 2 Reduced acceptor (R07412, EC 1.17.99.9). Catalysed by heme a synthase: A6122_1254.
* Heme => Biliverdin + Fe2+. Heme + 6 Reduced ferredoxin + 3 Oxygen + 6 H+ <=> Biliverdin + Fe2+ + CO + 6 Oxidized ferredoxin + 3 H2O (R11579, EC 1.14.15.20). Catalysed by heme oxygenase (biliverdin-producing, ferredoxin): A6122_0365.
